AGORA2 Enorma timonensis GD5: Vitamin B12 metabolism
Organism: Enorma timonensis GD5
6 reactions.

1. Cobinamide adenyltransferase, EC 2.5.1.17
   ATP + Cobinamide + H+ <-> Adenosyl cobinamide + triphosphate(5-)  (cytosol)

2. Adenosyl cobinamide kinase, EC 2.7.1.156
   Adenosyl cobinamide + ATP -> Adenosyl cobinamide phosphate + ADP + H+  (cytosol)

3. Adenosyl cobinamide phosphate guanyltransferase, EC 2.7.1.156
   Adenosyl cobinamide phosphate + GTP + H+ -> Adenosine-GDP-cobinamide + Diphosphate  (cytosol)

4. Adenosylcobalamin 5-phosphate synthase, EC 3.1.3.73
   Adenosine-GDP-cobinamide + N1-(alpha-D-ribosyl)-5,6-dimethylbenzimidazole -> Adenosylcobalamin + GMP + H+  (cytosol)

5. Oxygen Independent coproporphyrinogen-III oxidase, EC 1.3.99.22
   2 S-Adenosyl-L-methionine + Coproporphyrinogen III -> 2 CO2 + 2 5-Deoxyadenosine + 2 L-methionine + Protoporphyrinogen IX  (cytosol)

6. alpha-ribazole 5-phosphate phosphatase, EC 3.1.3.-
   N1-(5-Phospho-alpha-D-ribosyl)-5,6-dimethylbenzimidazole + H2O -> phosphate + N1-(alpha-D-ribosyl)-5,6-dimethylbenzimidazole  (cytosol)